A KEGG organism pathway
Organism: Sphingomonas sanxanigenens (Prokaryotes > Bacteria > Alphaproteobacteria > Sphingomonas)
Genes are placed on KEGG's reference pathway by orthology. The organism may not use every step.

Reaction sequence 1
1. D-Fructose 6-phosphate <=> D-Mannose 6-phosphate. D-Mannose 6-phosphate <=> D-Fructose 6-phosphate (R00772, EC 5.3.1.8). Catalysed by mannose-6-phosphate isomerase: NX02_27530, NX02_p0360, NX02_p1145; mannose-1-phosphate guanylyltransferase / mannose-6-phosphate isomerase: NX02_p0235.
2. D-Mannose 6-phosphate <=> D-Mannose 1-phosphate (R01818, EC 5.4.2.8). Catalysed by phosphomannomutase: NX02_23160.
3. D-Mannose 1-phosphate => GDP-mannose. GTP + D-Mannose 1-phosphate <=> Diphosphate + GDP-mannose (R00885, EC 2.7.7.13). Catalysed by mannose-1-phosphate guanylyltransferase: NX02_23250; mannose-1-phosphate guanylyltransferase / mannose-6-phosphate isomerase: NX02_p0235.

Further reactions
D-Fructose => D-Fructose 6-phosphate. ATP + D-Fructose <=> ADP + D-Fructose 6-phosphate (R00760, EC 2.7.1.4). Catalysed by fructokinase: NX02_07435, NX02_17305, NX02_p1595.
D-Fructose 6-phosphate => D-Fructose 1,6-bisphosphate. ATP + D-Fructose 6-phosphate <=> ADP + D-Fructose 1,6-bisphosphate (R00756, EC 2.7.1.11). Catalysed by 6-phosphofructokinase 2: NX02_01925, NX02_09460.
D-Fructose 1,6-bisphosphate => D-Fructose 6-phosphate. D-Fructose 1,6-bisphosphate + H2O <=> D-Fructose 6-phosphate + Orthophosphate (R00762, EC 3.1.3.11). Catalysed by fructose-1,6-bisphosphatase II / sedoheptulose-1,7-bisphosphatase: glpX (NX02_28295).
D-Fructose 1,6-bisphosphate <=> D-Glyceraldehyde 3-phosphate. D-Fructose 1,6-bisphosphate <=> Glycerone phosphate + D-Glyceraldehyde 3-phosphate (R01068, EC 4.1.2.13). Catalysed by fructose-bisphosphate aldolase, class I: NX02_23850.
D-Glyceraldehyde 3-phosphate <=> Glycerone phosphate (R01015, EC 5.3.1.1). Catalysed by triosephosphate isomerase (TIM): NX02_17755.
D-Fructose 1-phosphate <=> Glycerone phosphate + D-Glyceraldehyde (R02568, EC 4.1.2.13). Catalysed by fructose-bisphosphate aldolase, class I: NX02_23850.
D-Mannose => D-Mannose 6-phosphate. Protein N(pi)-phospho-L-histidine + D-Mannose <=> Protein histidine + D-Mannose 6-phosphate (R02630, EC 2.7.1.191). Catalysed by mannose PTS system EIIA component: NX02_12405.
GDP-mannose => GDP-D-mannuronate. GDP-mannose + H2O + 2 NAD+ <=> GDP-D-mannuronate + 2 NADH + 2 H+ (R00880, EC 1.1.1.132). Catalysed by GDP-mannose 6-dehydrogenase: NX02_04640.
Fructan => D-Fructose. Fructan(n+1) + H2O <=> D-Fructose + Fructan(n) (R00879, EC 3.2.1.80). Catalysed by fructan beta-fructosidase: NX02_07445.
L-Rhamnofuranose => L-Rhamnono-1,4-lactone. L-Rhamnofuranose + NAD+ <=> L-Rhamnono-1,4-lactone + NADH + H+ (R03942, EC 1.1.1.173). Catalysed by L-rhamnose 1-dehydrogenase: NX02_22785.
L-Rhamnonate => 2-Dehydro-3-deoxy-L-rhamnonate. L-Rhamnonate <=> 2-Dehydro-3-deoxy-L-rhamnonate + H2O (R03774, EC 4.2.1.90). Catalysed by L-rhamnonate dehydratase: NX02_22775.
2-Dehydro-3-deoxy-L-rhamnonate => 2,4-Diketo-3-deoxy-L-fuconate. 2-Dehydro-3-deoxy-L-rhamnonate + NAD+ <=> 2,4-Diketo-3-deoxy-L-fuconate + NADH + H+ (R11339, EC 1.1.1.401). Catalysed by 2-dehydro-3-deoxy-L-rhamnonate dehydrogenase (NAD+): NX02_22765.
2,4-Diketo-3-deoxy-L-fuconate => (S)-Lactate. 2,4-Diketo-3-deoxy-L-fuconate + H2O <=> (S)-Lactate + Pyruvate (R10691, EC 3.7.1.26). Catalysed by 2,4-didehydro-3-deoxy-L-rhamnonate hydrolase: NX02_22770.
alpha-D-Glucose <=> D-Fructose (R00878, EC 5.3.1.5). Catalysed by xylose isomerase: NX02_07140, NX02_20215.
D-Allose 6-phosphate <=> D-Allulose 6-phosphate (R09030, EC 5.3.1.6). Catalysed by ribose 5-phosphate isomerase B: NX02_29655.
L-Fucose => L-Fucono-1,5-lactone. L-Fucose + NAD+ <=> L-Fucono-1,5-lactone + NADH + H+ (R08926, EC 1.1.1.122). Catalysed by D-threo-aldose 1-dehydrogenase: NX02_08650, NX02_17655.
L-Fucono-1,5-lactone => L-Fuconate. L-Fucono-1,5-lactone + H2O <=> L-Fuconate (R10689, EC 3.1.1.120). Catalysed by L-fucono-1,5-lactonase: NX02_08655.
L-Fuconate => 2-Dehydro-3-deoxy-L-fuconate. L-Fuconate <=> 2-Dehydro-3-deoxy-L-fuconate + H2O (R03688, EC 4.2.1.68). Catalysed by L-fuconate dehydratase: NX02_10170.
2-Dehydro-3-deoxy-L-fuconate => 2,4-Diketo-3-deoxy-L-fuconate. 2-Dehydro-3-deoxy-L-fuconate + NAD+ <=> 2,4-Diketo-3-deoxy-L-fuconate + NADH + H+ (R10690, EC 1.1.1.434). Catalysed by 2-dehydro-3-deoxy-L-fuconate 4-dehydrogenase: NX02_08670, NX02_10165.
beta-L-Fucopyranose => L-Fucono-1,5-lactone. beta-L-Fucopyranose + NADP+ <=> L-Fucono-1,5-lactone + NADPH + H+ (R13105, EC 1.1.1.435). Catalysed by L-fucose dehydrogenase: NX02_10175.
L-Rhamnose => L-Rhamnono-1,4-lactone. L-Rhamnose + NADP+ <=> L-Rhamnono-1,4-lactone + NADPH + H+ (R10788, EC 1.1.1.377, 1.1.1.378). Catalysed by L-rhamnose 1-dehydrogenase: NX02_22785.
L-Rhamnose => L-Rhamnono-1,4-lactone. L-Rhamnose + NAD+ <=> L-Rhamnono-1,4-lactone + NADH + H+ (R10995, EC 1.1.1.378). Catalysed by L-rhamnose 1-dehydrogenase: NX02_22785.
D-Mannitol 1-phosphate <=> Mannitol. D-Mannitol 1-phosphate + H2O <=> Mannitol + Orthophosphate (R02167, EC 3.1.3.22). Catalysed by mannitol-1-/sugar-/sorbitol-6-phosphatase: NX02_03675.

Other genes on the map
NX02_15195: hypothetical protein [K29028; EC 5.1.3.29]

Name of this pathway: Fructose and mannose metabolism - Sphingomonas sanxanigenens
KEGG pathway ssan00051
Class: Metabolism > Carbohydrate metabolism

Modules complete in this genome
GDP-Man biosynthesis, Fru-6P => GDP-Man (M01000)
